A KEGG organism pathway
Organism: Odoribacter splanchnicus (Prokaryotes > Bacteria > Bacteroidota > Odoribacter)
The steps and any description are KEGG's general ones. This genome's genes are matched to them by orthology.

## Reaction sequence 1 (genes listed for only part of it)
1) GTP => 2,5-Diamino-6-(5-phospho-D-ribosylamino)pyrimidin-4(3H)-one. GTP + 4 H2O <=> Formate + 2,5-Diamino-6-(5-phospho-D-ribosylamino)pyrimidin-4(3H)-one + 2 Orthophosphate (R00425, EC 3.5.4.25). Catalysed by 3,4-dihydroxy 2-butanone 4-phosphate synthase / GTP cyclohydrolase II: Odosp_3472.
2) 2,5-Diamino-6-(5-phospho-D-ribosylamino)pyrimidin-4(3H)-one => 5-Amino-6-(5'-phosphoribosylamino)uracil. 2,5-Diamino-6-(5-phospho-D-ribosylamino)pyrimidin-4(3H)-one + H2O <=> 5-Amino-6-(5'-phosphoribosylamino)uracil + Ammonia (R03459, EC 3.5.4.26). Catalysed by diaminohydroxyphosphoribosylaminopyrimidine deaminase / 5-amino-6-(5-phosphoribosylamino)uracil reductase: Odosp_3470.
3) 5-Amino-6-(5'-phosphoribosylamino)uracil => 5-Amino-6-(5'-phospho-D-ribitylamino)uracil. 5-Amino-6-(5'-phospho-D-ribitylamino)uracil + NADP+ <=> 5-Amino-6-(5'-phosphoribosylamino)uracil + NADPH + H+ (R03458, EC 1.1.1.193). Catalysed by diaminohydroxyphosphoribosylaminopyrimidine deaminase / 5-amino-6-(5-phosphoribosylamino)uracil reductase: Odosp_3470.
4) 5-Amino-6-(5'-phospho-D-ribitylamino)uracil => 5-Amino-6-(1-D-ribitylamino)uracil. Reaction R07280. No gene is listed for this step.
5) New starting compound: D-Ribulose 5-phosphate => L-3,4-Dihydroxybutan-2-one 4-phosphate. D-Ribulose 5-phosphate <=> L-3,4-Dihydroxybutan-2-one 4-phosphate + Formate (R07281, EC 4.1.99.12). Catalysed by 3,4-dihydroxy 2-butanone 4-phosphate synthase / GTP cyclohydrolase II: Odosp_3472.
6) 5-Amino-6-(1-D-ribitylamino)uracil + L-3,4-Dihydroxybutan-2-one 4-phosphate => 6,7-Dimethyl-8-(D-ribityl)lumazine. 5-Amino-6-(1-D-ribitylamino)uracil + L-3,4-Dihydroxybutan-2-one 4-phosphate <=> 6,7-Dimethyl-8-(D-ribityl)lumazine + 2 H2O + Orthophosphate (R04457, EC 2.5.1.78). Catalysed by 6,7-dimethyl-8-ribityllumazine synthase: Odosp_3473.
7) 6,7-Dimethyl-8-(D-ribityl)lumazine => Riboflavin. 2 6,7-Dimethyl-8-(D-ribityl)lumazine <=> Riboflavin + 5-Amino-6-(1-D-ribitylamino)uracil (R00066, EC 2.5.1.9). Catalysed by riboflavin synthase: Odosp_3471.
8) Riboflavin => FMN. ATP + Riboflavin <=> ADP + FMN (R00549, EC 2.7.1.26). Catalysed by riboflavin kinase / FMN adenylyltransferase: Odosp_2390.
9) FMN => FAD. ATP + FMN <=> Diphosphate + FAD (R00161, EC 2.7.7.2). Catalysed by riboflavin kinase / FMN adenylyltransferase: Odosp_2390.

This pathway is Riboflavin metabolism - Odoribacter splanchnicus.
KEGG pathway osp00740
Class: Metabolism > Metabolism of cofactors and vitamins
